DNA damage response > homologous recombination repair (HR)
Lonicera japonica, MapMan bin assignment (PLAZA 5.0)

Identifier: 14.3
Parent bin: DNA damage response
Child terms with annotated genes: DNA damage response > homologous recombination repair (HR) > BRCA1-BARD1 DNA-damage response heterodimer (5); DNA damage response > homologous recombination repair (HR) > BRCC DNA-damage response complex (6); DNA damage response > homologous recombination repair (HR) > DNA resection MRE11-RAD50-NBS1 (MRN) complex (7); DNA damage response > homologous recombination repair (HR) > exonuclease (EXO1) (2); DNA damage response > homologous recombination repair (HR) > repair factor (MDC1) (1); DNA damage response > homologous recombination repair (HR) > Smc5-Smc6 complex (10); DNA damage response > homologous recombination repair (HR) > ssDNA endonuclease (COM1/SAE2) (1); DNA damage response > homologous recombination repair (HR) > single-strand annealing (SSA) pathway (1)

DNA damage response > homologous recombination repair (HR) > BRCA1-BARD1 DNA-damage response heterodimer (5):
- Lj1A72T50
- Lj1A837T49
- Lj1C1167T9
- Lj1C72G5
- Lj2A1144G94

DNA damage response > homologous recombination repair (HR) > BRCC DNA-damage response complex (6):
Lj4A921G25 Lj5C68G25 Lj2C68T2 Lj4C23T1 Lju3103C0G11 Lj7C280G4

DNA damage response > homologous recombination repair (HR) > DNA resection MRE11-RAD50-NBS1 (MRN) complex (7):
Lj4A249G52, Lj6A381G13, Lj8C160T16, Lju912A1G33, Lj6C381G5, Lju912C0T2, Lj6A381G12

DNA damage response > homologous recombination repair (HR) > exonuclease (EXO1) (2):
- Lj1A1180T81
- Lj5C154T18

DNA damage response > homologous recombination repair (HR) > repair factor (MDC1) (1):
Lj6C667G18

DNA damage response > homologous recombination repair (HR) > Smc5-Smc6 complex (10):
- Lju99A9T21
- Lj1C978G4
- Lj2C1009G5
- Lj7A540T61
- Lj8A153G39
- Lj9C640G8
- Lj2A553G20
- Lj1C439T2
- Lj2A367T24
- Lju124A26G39

DNA damage response > homologous recombination repair (HR) > ssDNA endonuclease (COM1/SAE2) (1):
Lj9A629T105

DNA damage response > homologous recombination repair (HR) > single-strand annealing (SSA) pathway (1):
- Lj2A1042T48
